RNA biosynthesis > transcriptional regulation > B3  transcription factor superfamily
Setaria viridis, MapMan bin assignment (PLAZA 5.0)

Identifier: 15.5.5
Parent bin: RNA biosynthesis > transcriptional regulation
Child terms with annotated genes: RNA biosynthesis > transcriptional regulation > B3  transcription factor superfamily > transcription factor (ARF) (24); RNA biosynthesis > transcriptional regulation > B3  transcription factor superfamily > transcription factor (REM) (13); RNA biosynthesis > transcriptional regulation > B3  transcription factor superfamily > transcription factor (RAV/NGATHA) (14); RNA biosynthesis > transcriptional regulation > B3  transcription factor superfamily > transcription factor (LAV-VAL) (2); RNA biosynthesis > transcriptional regulation > B3  transcription factor superfamily > transcription factor (LAV-ABI3) (4)

RNA biosynthesis > transcriptional regulation > B3  transcription factor superfamily > transcription factor (ARF) (24):
- LOC117833102 (auxin response factor 23)
- LOC117839119 (auxin response factor 22)
- LOC117840094 (auxin response factor 5)
- LOC117847417 (auxin response factor 13)
- LOC117848344 (auxin response factor 12)
- LOC117848354 (auxin response factor 15)
- LOC117848786 (auxin response factor 24)
- LOC117848790 (auxin response factor 25)
- LOC117849516 (auxin response factor 6)
- LOC117849553 (auxin response factor 14)
- LOC117850642 (auxin response factor 11)
- LOC117852829 (auxin response factor 18)
- LOC117852872 (auxin response factor 16)
- LOC117853183 (auxin response factor 19)
- LOC117853970 (auxin response factor 17)
- LOC117856018 (auxin response factor 3)
- LOC117856795 (auxin response factor 4)
- LOC117857492 (auxin response factor 1)
- LOC117858156 (auxin response factor 7)
- LOC117858573 (auxin response factor 2)
- LOC117860449 (auxin response factor 21)
- LOC117862703 (auxin response factor 8)
- LOC117863124 (auxin response factor 8)
- LOC117864077 (auxin response factor 9)

RNA biosynthesis > transcriptional regulation > B3  transcription factor superfamily > transcription factor (REM) (13):
- LOC117833638 (B3 domain-containing protein Os11g0197600)
- LOC117836413 (B3 domain-containing protein Os03g0184500)
- LOC117838858 (B3 domain-containing protein Os06g0194400)
- LOC117839051 (B3 domain-containing protein Os03g0622200)
- LOC117839572 (B3 domain-containing protein Os03g0619600)
- LOC117840182 (B3 domain-containing protein Os03g0619600)
- LOC117847330 (B3 domain-containing protein Os12g0592300)
- LOC117848583 (B3 domain-containing protein Os05g0481400)
- LOC117850798 (B3 domain-containing protein Os12g0592300)
- LOC117850800 (B3 domain-containing protein Os12g0592300)
- LOC117850801 (B3 domain-containing protein LOC_Os12g40090)
- LOC117855224 (B3 domain-containing protein Os01g0234100)
- LOC117861220 (B3 domain-containing protein Os06g0194400)

RNA biosynthesis > transcriptional regulation > B3  transcription factor superfamily > transcription factor (RAV/NGATHA) (14):
- LOC117835910 (B3 domain-containing protein Os03g0120900)
- LOC117836795 (putative B3 domain-containing protein Os10g0537100)
- LOC117838148 (B3 domain-containing protein Os02g0683500)
- LOC117847398 (AP2/ERF and B3 domain-containing protein Os05g0549800)
- LOC117853973 (B3 domain-containing protein Os06g0107800)
- LOC117854644 (AP2/ERF and B3 domain-containing protein Os01g0693400)
- LOC117854645 (AP2/ERF and B3 domain-containing protein Os01g0141000)
- LOC117860818 (putative B3 domain-containing protein Os08g0157700)
- LOC117864483 (B3 domain-containing protein Os11g0156000)
- LOC117865603 (B3 domain-containing protein Os02g0683500)
- LOC117866469 (B3 domain-containing protein Os11g0156000)
- Sevir.5G094900
- Sevir.5G251900
- Sevir.7G277400

RNA biosynthesis > transcriptional regulation > B3  transcription factor superfamily > transcription factor (LAV-VAL) (2):
- LOC117846613 (B3 domain-containing protein Os07g0679700)
- LOC117843562 (B3 domain-containing protein Os07g0563300)

RNA biosynthesis > transcriptional regulation > B3  transcription factor superfamily > transcription factor (LAV-ABI3) (4):
LOC117850384, LOC117858616, LOC117862240, Sevir.5G296800
